Lipid IV(A) biosynthesis in Polaribacter porphyrae

Class: Glycolipid biosynthesis. Proteins placed by automatic annotation (unreviewed entries).

Sub-pathway: lipid IV(A) from (3R)-3-hydroxytetradecanoyl-[acyl-carrier-protein] and UDP-N-acetyl-alpha-D-glucosamine
Step 2 of 6: UDP-3-O-acyl-N-acetylglucosamine deacetylase (EC 3.5.1.108); 3-hydroxyacyl-[acyl-carrier-protein] dehydratase (EC 4.2.1.59). Genes: lpxC (BTO18_01070, A0A2S7WJT0)
  a UDP-3-O-[(3R)-3-hydroxyacyl]-N-acetyl-alpha-D-glucosamine + H2O = a UDP-3-O-[(3R)-3-hydroxyacyl]-alpha-D-glucosamine + acetate [RHEA:67816]
  a (3R)-hydroxyacyl-[ACP] = a (2E)-enoyl-[ACP] + H2O [RHEA:13097]
Step 6 of 6: tetraacyldisaccharide 4'-kinase (EC 2.7.1.130). Genes: lpxK (BTO18_01200, A0A2S7WJV7)
  a lipid A disaccharide + ATP = a lipid IVA + ADP + H(+) [RHEA:67840]
